L-phenylalanine biosynthesis in Acrocarpospora macrocephala

Class: Amino-acid biosynthesis. Proteins placed by automatic annotation (unreviewed entries).

Sub-pathway: phenylpyruvate from prephenate
Step 1 of 1: prephenate dehydratase (EC 4.2.1.51). Genes: pheA (Amac_003130, A0A5M3WJY5), pheA (Amac_011580, A0A5M3WKR2)
  prephenate + H(+) = 3-phenylpyruvate + CO2 + H2O [RHEA:21648]
